A KEGG organism pathway
Organism: Lentilactobacillus laojiaonis (Prokaryotes > Bacteria > Bacilli > Lentilactobacillus)
Genes are placed on KEGG's reference pathway by orthology. The organism may not use every step.
Only part of this genome's gene assignments is listed here.

Reaction sequence 1:
1) D-Fructose 6-phosphate => D-Glucosamine 6-phosphate. L-Glutamine + D-Fructose 6-phosphate <=> L-Glutamate + D-Glucosamine 6-phosphate (R00768, EC 2.6.1.16). Catalysed by glutamine---fructose-6-phosphate transaminase (isomerizing): glmS (LHL71_04415).
2) D-Glucosamine 6-phosphate <=> alpha-D-Glucosamine 1-phosphate. alpha-D-Glucosamine 1-phosphate <=> D-Glucosamine 6-phosphate (R02060, EC 5.4.2.10). Catalysed by phosphoglucosamine mutase: glmM (LHL71_04420).
3) alpha-D-Glucosamine 1-phosphate => N-Acetyl-alpha-D-glucosamine 1-phosphate. Acetyl-CoA + alpha-D-Glucosamine 1-phosphate <=> CoA + N-Acetyl-alpha-D-glucosamine 1-phosphate (R05332, EC 2.3.1.157). Catalysed by bifunctional UDP-N-acetylglucosamine pyrophosphorylase / glucosamine-1-phosphate N-acetyltransferase: glmU (LHL71_05230).
4) N-Acetyl-alpha-D-glucosamine 1-phosphate => UDP-N-acetyl-alpha-D-glucosamine. UTP + N-Acetyl-alpha-D-glucosamine 1-phosphate <=> Diphosphate + UDP-N-acetyl-alpha-D-glucosamine (R00416, EC 2.7.7.23). Catalysed by bifunctional UDP-N-acetylglucosamine pyrophosphorylase / glucosamine-1-phosphate N-acetyltransferase: glmU.
5) UDP-N-acetyl-alpha-D-glucosamine => UDP-N-acetyl-3-(1-carboxyvinyl)-D-glucosamine. Phosphoenolpyruvate + UDP-N-acetyl-alpha-D-glucosamine <=> UDP-N-acetyl-3-(1-carboxyvinyl)-D-glucosamine + Orthophosphate (R00660, EC 2.5.1.7). Catalysed by UDP-N-acetylglucosamine 1-carboxyvinyltransferase: LHL71_05195.
6) UDP-N-acetyl-3-(1-carboxyvinyl)-D-glucosamine => UDP-N-acetylmuramate. UDP-N-acetylmuramate + NAD+ <=> UDP-N-acetyl-3-(1-carboxyvinyl)-D-glucosamine + NADH + H+ (R03191, EC 1.3.1.98). Catalysed by UDP-N-acetylmuramate dehydrogenase: murB (LHL71_04445). Alternatively: UDP-N-acetylmuramate + NADP+ <=> UDP-N-acetyl-3-(1-carboxyvinyl)-D-glucosamine + NADPH + H+ (R03192, EC 1.3.1.98). Catalysed by UDP-N-acetylmuramate dehydrogenase: murB.

Reaction sequence 2:
1) alpha-D-Glucose => alpha-D-Glucose 6-phosphate. ATP + alpha-D-Glucose <=> ADP + alpha-D-Glucose 6-phosphate (R01786, EC 2.7.1.2). Catalysed by glucokinase: LHL71_02635.
2) alpha-D-Glucose 6-phosphate <=> D-Glucose 1-phosphate. D-Glucose 1-phosphate <=> alpha-D-Glucose 6-phosphate (R00959, EC 5.4.2.2). Catalysed by phosphoglucomutase: LHL71_00420.
3) D-Glucose 1-phosphate <=> UDP-glucose. UTP + D-Glucose 1-phosphate <=> Diphosphate + UDP-glucose (R00289, EC 2.7.7.9). Catalysed by UTP--glucose-1-phosphate uridylyltransferase: galU (LHL71_04570).

Further reactions:
- D-Fructose 6-phosphate <=> D-Mannose 6-phosphate. D-Mannose 6-phosphate <=> D-Fructose 6-phosphate (R00772, EC 5.3.1.8). Catalysed by mannose-6-phosphate isomerase: manA (LHL71_05915).
- UDP-glucose <=> UDP-alpha-D-galactose (R00291, EC 5.1.3.2). Catalysed by UDP-glucose 4-epimerase: galE (LHL71_05475).
- D-Glucosamine 6-phosphate => D-Fructose 6-phosphate. D-Glucosamine 6-phosphate + H2O <=> D-Fructose 6-phosphate + Ammonia (R00765, EC 3.5.99.6). Catalysed by glucosamine-6-phosphate deaminase: LHL71_04410.
- UDP-N-acetyl-alpha-D-glucosamine <=> UDP-N-acetyl-D-mannosamine (R00420, EC 5.1.3.14). Catalysed by UDP-N-acetylglucosamine 2-epimerase (non-hydrolysing): wecB (LHL71_01495).
- N-Acetyl-D-glucosamine 6-phosphate => D-Glucosamine 6-phosphate. N-Acetyl-D-glucosamine 6-phosphate + H2O <=> D-Glucosamine 6-phosphate + Acetate (R02059, EC 3.5.1.25). Catalysed by N-acetylglucosamine-6-phosphate deacetylase: nagA (LHL71_04995).
- N-Acetyl-D-glucosamine => N-Acetyl-D-glucosamine 6-phosphate. Protein N(pi)-phospho-L-histidine + N-Acetyl-D-glucosamine <=> Protein histidine + N-Acetyl-D-glucosamine 6-phosphate (R05199, EC 2.7.1.193). Catalysed by N-acetylglucosamine PTS system EIICBA or EIICB component: nagE (LHL71_05470).
- alpha-D-Glucose 6-phosphate <=> beta-D-Fructose 6-phosphate (R02740, EC 5.3.1.9). Catalysed by glucose-6-phosphate isomerase: LHL71_04310.
- alpha-D-Glucose 6-phosphate <=> D-Fructose 6-phosphate (R13199, EC 5.3.1.9). Catalysed by glucose-6-phosphate isomerase: LHL71_04310.
- D-Mannose => D-Mannose 6-phosphate. Protein N(pi)-phospho-L-histidine + D-Mannose <=> Protein histidine + D-Mannose 6-phosphate (R02630, EC 2.7.1.191). Catalysed by mannose PTS system EIIA component: LHL71_04915; mannose PTS system EIID component: manZ (LHL71_04900).
- D-Fructose => D-Fructose 6-phosphate. ATP + D-Fructose <=> ADP + D-Fructose 6-phosphate (R00760, EC 2.7.1.4). Catalysed by fructokinase: LHL71_03010.

This pathway is Amino sugar and nucleotide sugar metabolism - Lentilactobacillus laojiaonis.
KEGG pathway llao00520
Class: Metabolism > Glycan biosynthesis and metabolism

Modules complete in this genome:
- UDP-Glc biosynthesis, Glc => UDP-Glc (M00549)
- UDP-GlcNAc biosynthesis, prokaryotes, Fru-6P => UDP-GlcNAc (M00909)
- UDP-MurNAc biosynthesis, Fru-6P => UDP-MurNAc (M00995)
